Regulon: Medtr8g023680 targets
Species: Medicago truncatula
Database: PlantRegMap
Method: promoter motif matches that lie in conserved elements or pass the FunTFBS conservation filter

Targets with a functional binding site (FunTFBS) (490):
Medtr1g096990, Medtr1g101985, Medtr6g003980, Medtr5g006900, Medtr7g079430, Medtr5g053935, Medtr2g035405, Medtr4g048320, Medtr2g103600, Medtr1g013000, Medtr8g038480, Medtr2g029230, Medtr3g071460, Medtr7g087180, Medtr4g070790, Medtr7g034095, Medtr1g072500, Medtr6g078950, Medtr5g015920, Medtr7g105820, Medtr7g014360, Medtr6g005150, Medtr4g006040, Medtr2g104500, Medtr5g075110,
Medtr1g114530, Medtr1g037690, Medtr6g080660, Medtr1g060400, Medtr5g053930, Medtr3g023150, Medtr4g074640, Medtr1g090743, Medtr2g097650, Medtr8g069000, Medtr3g117990, Medtr1g020080, Medtr4g055500, Medtr2g020500, Medtr4g127915, Medtr2g063620, Medtr2g055010, Medtr3g072990, Medtr3g117220, Medtr3g009540, Medtr7g096330, Medtr7g406950, Medtr3g074970, Medtr6g041950, Medtr7g075815,
Medtr4g024830, Medtr1g050690, Medtr3g110460, Medtr8g015290, Medtr8g042770, Medtr5g070950, Medtr8g076320, Medtr2g088820, Medtr5g043160, Medtr3g097280, Medtr5g091890, Medtr2g066840, Medtr5g087890, Medtr7g060340, Medtr8g071070, Medtr4g065080, Medtr6g091750, Medtr4g027255, Medtr7g053070, Medtr5g008705, Medtr4g133550, Medtr3g452610, Medtr3g114890, Medtr8g104250, Medtr8g079030,
Medtr1g012840, Medtr2g090885, Medtr6g091930, Medtr2g065730, Medtr1g107265, Medtr3g100470, Medtr4g048230, Medtr3g014750, Medtr2g033370, Medtr6g005760, Medtr5g098590, Medtr4g073830, Medtr1g059790, Medtr2g025330, Medtr4g074890, Medtr7g056830, Medtr6g069850, Medtr5g030480, Medtr1g031105, Medtr4g094688, Medtr3g437840, Medtr0037s0020, Medtr7g116570, Medtr5g088915, Medtr1g055435,
Medtr2g049980, Medtr1g056890, Medtr1g072400, Medtr1g108620, Medtr3g113170, Medtr1g021040, Medtr4g128580, Medtr8g062300, Medtr5g081950, Medtr1g113000, Medtr8g098260, Medtr7g063690, Medtr2g028970, Medtr4g106730, Medtr3g099753, Medtr6g034580, Medtr5g071805, Medtr6g036530, Medtr6g045593, Medtr1g084140, Medtr7g031880, Medtr5g042620, Medtr3g111300, Medtr8g027040, Medtr1g015720,
Medtr2g028350, Medtr8g073875, Medtr2g072100, Medtr3g044810, Medtr1g077960, Medtr8g027775, Medtr1g096610, Medtr6g471100, Medtr1g094930, Medtr4g062070, Medtr3g115270, Medtr5g075340, Medtr2g080270, Medtr3g096580, Medtr6g033000, Medtr7g063960, Medtr4g038330, Medtr6g038630, Medtr2g061370, Medtr2g032880, Medtr7g101910, Medtr4g075050, Medtr3g461520, Medtr5g041970, Medtr7g022630,
Medtr3g081370, Medtr4g100550, Medtr4g097280, Medtr8g074390, Medtr1g442830, Medtr3g070410, Medtr5g078400, Medtr8g076620, Medtr4g078760, Medtr5g069760, Medtr1g029410, Medtr1g102335, Medtr7g057270, Medtr2g006900, Medtr7g451160, Medtr4g117470, Medtr7g093640, Medtr3g117730, Medtr1g015740, Medtr4g122650, Medtr4g078750, Medtr8g014390, Medtr8g102050, Medtr4g075080, Medtr7g112070,
Medtr6g011480, Medtr8g078850, Medtr7g106120, Medtr3g101780, Medtr3g114850, Medtr5g008660, Medtr5g009540, Medtr4g132950, Medtr8g076990, Medtr8g080160, Medtr3g075190, Medtr1g014530, Medtr5g028010, Medtr8g009900, Medtr4g125000, Medtr5g017070, Medtr3g086770, Medtr4g094355, Medtr4g088135, Medtr1g029620, Medtr4g007880, Medtr5g069360, Medtr8g064300, Medtr3g064930, Medtr5g040040,
Medtr4g079510, Medtr3g031220, Medtr4g088400, Medtr4g107390, Medtr8g072670, Medtr8g091910, Medtr4g077760, Medtr6g053110, Medtr8g059225, Medtr4g063150, Medtr5g057080, Medtr5g084370, Medtr4g094010, Medtr6g043180, Medtr4g063470, Medtr7g079410, Medtr7g096070, Medtr4g124980, Medtr1g052510, Medtr6g083080, Medtr4g119270, Medtr2g010410, Medtr8g091370, Medtr7g045120, Medtr4g097010,
Medtr3g106115, Medtr4g088485, Medtr1g107440, Medtr8g102160, Medtr3g104080, Medtr8g033430, Medtr6g043090, Medtr7g112530, Medtr2g445200, Medtr8g042940, Medtr8g007345, Medtr5g093000, Medtr2g054920, Medtr2g007330, Medtr4g107110, Medtr3g061980, Medtr4g127780, Medtr3g027880, Medtr5g088930, Medtr3g461500, Medtr8g065645, Medtr1g057590, Medtr1g015010, Medtr7g052170, Medtr3g087780,
Medtr7g116800, Medtr7g088050, Medtr2g070390, Medtr7g106390, Medtr8g031580, Medtr1g064160, Medtr7g111850, Medtr2g093960, Medtr6g005260, Medtr7g088560, Medtr0368s0020, Medtr1g098200, Medtr4g126280, Medtr1g035090, Medtr4g026790, Medtr5g006660, Medtr1g061860, Medtr4g078770, Medtr7g005880, Medtr1g033100, Medtr3g452940, Medtr6g071330, Medtr1g041115, Medtr1g031110, Medtr8g076070,
Medtr4g030790, Medtr4g075060, Medtr7g107400, Medtr3g093930, Medtr1g056490, Medtr1g068950, Medtr1g116500, Medtr2g028340, Medtr4g076370, Medtr6g018300, Medtr8g089370, Medtr7g110730, Medtr4g050460, Medtr3g026200, Medtr1g052410, Medtr0021s0130, Medtr7g406760, Medtr4g083390, Medtr4g093240, Medtr8g464900, Medtr1g045430, Medtr0140s0050, Medtr4g013235, Medtr1g079470, Medtr1g115430,
Medtr8g107290, Medtr3g106310, Medtr2g029340, Medtr3g465420, Medtr3g116250, Medtr7g073480, Medtr5g087660, Medtr7g117545, Medtr8g099510, Medtr1g115980, Medtr2g096010, Medtr2g028300, Medtr7g078330, Medtr3g062000, Medtr4g127990, Medtr4g093150, Medtr5g048860, Medtr5g072260, Medtr6g083160, Medtr7g011345, Medtr8g016140, Medtr8g447390, Medtr8g074880, Medtr4g130530, Medtr5g045720,
Medtr8g068000, Medtr1g072745, Medtr7g451260, Medtr2g070050, Medtr1g063240, Medtr2g006240, Medtr8g074170, Medtr2g026725, Medtr7g074010, Medtr4g094430, Medtr6g071360, Medtr2g100680, Medtr4g056560, Medtr7g100420, Medtr4g114810, Medtr4g122740, Medtr4g053420, Medtr7g088070, Medtr5g088570, Medtr7g104640, Medtr6g081380, Medtr5g074380, Medtr0082s0070, Medtr4g063060, Medtr7g444820,
Medtr7g072330, Medtr2g099510, Medtr1g081570, Medtr7g007030, Medtr2g042550, Medtr7g074080, Medtr6g013230, Medtr8g099515, Medtr4g027135, Medtr6g021805, Medtr8g033350, Medtr5g017680, Medtr4g132940, Medtr8g069515, Medtr1g072300, Medtr1g077430, Medtr5g043630, Medtr4g051420, Medtr8g101880, Medtr5g010090, Medtr7g060270, Medtr2g090945, Medtr1g016335, Medtr1g023690, Medtr7g445860,
Medtr8g012410, Medtr7g013610, Medtr7g029350, Medtr3g035720, Medtr6g003970, Medtr4g091430, Medtr2g009290, Medtr7g029025, Medtr3g056500, Medtr7g407000, Medtr1g114460, Medtr4g124420, Medtr3g110390, Medtr6g091670, Medtr8g069400, Medtr2g020890, Medtr4g116130, Medtr5g037970, Medtr5g459350, Medtr3g107880, Medtr7g107440, Medtr4g007890, Medtr6g022710, Medtr1g107350, Medtr4g133120,
Medtr7g406770, Medtr7g055873, Medtr7g053390, Medtr3g110015, Medtr1g102500, Medtr8g106520, Medtr8g077570, Medtr3g106340, Medtr2g097780, Medtr5g079060, Medtr8g099065, Medtr6g042880, Medtr4g028330, Medtr1g031720, Medtr8g040610, Medtr1g092570, Medtr3g104830, Medtr1g033090, Medtr4g122900, Medtr5g097030, Medtr3g005490, Medtr1g059880, Medtr3g014200, Medtr7g082850, Medtr5g025390,
Medtr6g088675, Medtr6g037440, Medtr5g005220, Medtr1g097140, Medtr5g025310, Medtr2g027670, Medtr3g006640, Medtr7g088750, Medtr4g051702, Medtr2g436650, Medtr2g102660, Medtr7g451410, Medtr8g014330, Medtr6g043790, Medtr4g028130, Medtr2g426020, Medtr8g073910, Medtr3g109870, Medtr2g083440, Medtr5g034100, Medtr8g030490, Medtr7g020810, Medtr3g106290, Medtr4g131220, Medtr3g463910,
Medtr6g086640, Medtr7g007830, Medtr0055s0010, Medtr5g018490, Medtr8g093620, Medtr7g039520, Medtr3g054280, Medtr1g082850, Medtr3g061150, Medtr4g065103, Medtr3g114700, Medtr1g072855, Medtr6g011510, Medtr4g048190, Medtr1g069805, Medtr2g012790, Medtr3g064490, Medtr1g089865, Medtr7g445870, Medtr2g035230, Medtr8g011260, Medtr8g096310, Medtr3g109655, Medtr8g027780, Medtr2g062480,
Medtr6g017200, Medtr3g096330, Medtr3g113880, Medtr5g007330, Medtr2g019640, Medtr8g023490, Medtr1g036850, Medtr4g050010, Medtr7g108370, Medtr1g060410, Medtr7g053560, Medtr5g066993, Medtr4g120200, Medtr1g085150, Medtr3g088120

Targets with a motif in a conserved element (462):
Medtr3g035650, Medtr1g096970, Medtr7g053160, Medtr7g092840, Medtr5g023960, Medtr5g043850, Medtr1g054285, Medtr8g073120, Medtr3g077350, Medtr8g077030, Medtr1g107560, Medtr6g004970, Medtr2g087840, Medtr1g030380, Medtr1g097850, Medtr3g099370, Medtr4g075270, Medtr0027s0220, Medtr1g072580, Medtr3g040300, Medtr1g053255, Medtr5g026210, Medtr5g074180, Medtr1g011710, Medtr3g075380,
Medtr1g094030, Medtr8g090330, Medtr3g035635, Medtr5g089900, Medtr7g406850, Medtr3g061040, Medtr4g089105, Medtr2g022770, Medtr3g434780, Medtr2g016160, Medtr7g114630, Medtr8g479380, Medtr1g037460, Medtr1g112410, Medtr7g461390, Medtr3g105370, Medtr3g466330, Medtr7g094170, Medtr0212s0080, Medtr2g028365, Medtr3g083970, Medtr2g021480, Medtr1g055365, Medtr6g464330, Medtr7g022420,
Medtr1g116370, Medtr1g077160, Medtr8g063300, Medtr1g088375, Medtr1g087920, Medtr0466s0020, Medtr8g072400, Medtr2g005760, Medtr3g100100, Medtr7g451400, Medtr7g015190, Medtr2g103420, Medtr1g072890, Medtr4g057340, Medtr7g101385, Medtr0082s0080, Medtr3g113110, Medtr4g011870, Medtr7g006790, Medtr5g037000, Medtr6g032895, Medtr3g101370, Medtr8g058780, Medtr4g052070, Medtr2g084285,
Medtr1g094250, Medtr4g130980, Medtr1g109590, Medtr3g115960, Medtr2g014300, Medtr8g092590, Medtr7g056137, Medtr3g086360, Medtr5g013975, Medtr6g024200, Medtr1g023975, Medtr8g028640, Medtr5g020580, Medtr3g114675, Medtr2g044600, Medtr0009s0490, Medtr8g086820, Medtr8g094750, Medtr3g451220, Medtr7g110640, Medtr8g061260, Medtr1g025655, Medtr7g090200, Medtr3g113920, Medtr4g451465,
Medtr2g093650, Medtr3g071540, Medtr8g090210, Medtr1g106095, Medtr8g007445, Medtr8g461480, Medtr4g088520, Medtr1g107085, Medtr2g063460, Medtr2g090265, Medtr4g008530, Medtr8g037750, Medtr8g041990, Medtr7g116150, Medtr4g133530, Medtr4g106970, Medtr6g080300, Medtr4g125820, Medtr4g061930, Medtr4g012810, Medtr0002s0270, Medtr4g109430, Medtr0082s0050, Medtr1g073760, Medtr5g035180,
Medtr4g102040, Medtr4g105080, Medtr4g064983, Medtr4g117030, Medtr7g094360, Medtr2g021630, Medtr4g114643, Medtr6g007650, Medtr5g096215, Medtr4g122770, Medtr0082s0140, Medtr6g072290, Medtr3g106710, Medtr3g098860, Medtr4g014250, Medtr7g069270, Medtr5g077270, Medtr5g011580, Medtr7g095010, Medtr3g013430, Medtr5g004630, Medtr6g045910, Medtr5g008690, Medtr7g094260, Medtr6g043040,
Medtr2g085110, Medtr3g448620, Medtr0583s0010, Medtr3g104980, Medtr1g009570, Medtr5g033850, Medtr1g074250, Medtr7g056147, Medtr2g105380, Medtr4g026550, Medtr1g018680, Medtr2g105480, Medtr3g005790, Medtr1g114070, Medtr2g007010, Medtr1g115825, Medtr8g021330, Medtr1g028300, Medtr4g023670, Medtr5g087635, Medtr4g011340, Medtr3g095670, Medtr8g090095, Medtr2g028910, Medtr5g017110,
Medtr8g063830, Medtr7g117445, Medtr6g071925, Medtr8g097200, Medtr6g032885, Medtr4g083100, Medtr4g131670, Medtr7g081715, Medtr2g089190, Medtr1g033960, Medtr5g019020, Medtr1g048140, Medtr3g064370, Medtr8g014460, Medtr3g011080, Medtr1g492710, Medtr1g015050, Medtr5g094300, Medtr4g088025, Medtr6g463330, Medtr7g114960, Medtr8g090120, Medtr2g023890, Medtr0082s0290, Medtr5g011780,
Medtr8g044260, Medtr5g012900, Medtr3g053230, Medtr5g015780, Medtr1g103740, Medtr8g098980, Medtr3g082450, Medtr7g102590, Medtr5g082340, Medtr7g027890, Medtr7g062460, Medtr3g064940, Medtr4g094792, Medtr8g062140, Medtr3g031360, Medtr2g048580, Medtr1g031140, Medtr3g074150, Medtr1g056710, Medtr8g075820, Medtr8g083210, Medtr6g023610, Medtr4g132790, Medtr4g107200, Medtr1g090035,
Medtr8g023290, Medtr2g032150, Medtr8g104420, Medtr4g121470, Medtr7g066580, Medtr0189s0040, Medtr5g065040, Medtr7g072870, Medtr7g069680, Medtr2g071640, Medtr5g044120, Medtr6g466060, Medtr4g116370, Medtr3g466280, Medtr7g095760, Medtr3g034085, Medtr4g045737, Medtr2g438110, Medtr2g011680, Medtr7g085440, Medtr3g064900, Medtr8g080890, Medtr2g445230, Medtr7g073710, Medtr5g011520,
Medtr4g129230, Medtr7g093610, Medtr4g056470, Medtr4g057705, Medtr6g091700, Medtr4g113860, Medtr3g088110, Medtr2g088020, Medtr5g049760, Medtr0082s0280, Medtr7g116840, Medtr6g453350, Medtr8g469540, Medtr4g094218, Medtr7g076250, Medtr3g063250, Medtr2g021510, Medtr5g095670, Medtr3g436080, Medtr4g094905, Medtr8g072600, Medtr0182s0050, Medtr4g015110, Medtr4g132575, Medtr5g015090,
Medtr8g068855, Medtr4g072780, Medtr7g024020, Medtr3g037190, Medtr2g037200, Medtr2g005455, Medtr2g027760, Medtr7g111180, Medtr7g104350, Medtr1g070370, Medtr3g466300, Medtr4g065007, Medtr2g023750, Medtr3g463450, Medtr0390s0030, Medtr4g128210, Medtr2g049150, Medtr3g100480, Medtr8g059750, Medtr8g446910, Medtr1g067040, Medtr2g435530, Medtr6g044880, Medtr5g040770, Medtr2g041290,
Medtr7g114260, Medtr4g129070, Medtr2g104400, Medtr7g094410, Medtr7g060660, Medtr0015s0110, Medtr1g108690, Medtr1g115230, Medtr4g023710, Medtr0082s0160, Medtr3g064103, Medtr5g092460, Medtr8g027640, Medtr2g009450, Medtr2g016370, Medtr3g070755, Medtr6g034705, Medtr2g438210, Medtr4g075230, Medtr7g069290, Medtr7g113450, Medtr6g091720, Medtr8g105090, Medtr4g113650, Medtr1g111180,
Medtr3g101700, Medtr3g089170, Medtr8g039290, Medtr8g099770, Medtr5g058370, Medtr2g020660, Medtr1g083995, Medtr1g069950, Medtr5g019910, Medtr1g012850, Medtr3g079925, Medtr7g006800, Medtr1g057860, Medtr5g042247, Medtr8g045000, Medtr4g078220, Medtr3g108550, Medtr6g007727, Medtr2g085045, Medtr3g103220, Medtr2g087160, Medtr5g084823, Medtr1g007230, Medtr8g027735, Medtr3g072590,
Medtr6g037070, Medtr3g450760, Medtr7g104320, Medtr8g005980, Medtr1g102360, Medtr3g091760, Medtr3g095830, Medtr8g102040, Medtr7g078720, Medtr7g498250, Medtr1g081230, Medtr8g089340, Medtr4g009620, Medtr7g117590, Medtr3g102920, Medtr4g061590, Medtr3g111920, Medtr3g077580, Medtr3g040150, Medtr2g094430, Medtr8g073110, Medtr5g077080, Medtr8g037880, Medtr8g011750, Medtr0212s0070,
Medtr7g061340, Medtr1g089620, Medtr5g066410, Medtr6g043850, Medtr3g047950, Medtr8g100125, Medtr0003s0650, Medtr7g099210, Medtr5g013970, Medtr5g005230, Medtr0136s0060, Medtr5g081760, Medtr2g065740, Medtr1g008765, Medtr8g085280, Medtr7g102730, Medtr8g092000, Medtr7g084805, Medtr1g072650, Medtr4g085050, Medtr1g007220, Medtr4g080740, Medtr3g080640, Medtr1g108330, Medtr3g109010,
Medtr5g093040, Medtr3g089977, Medtr4g094695, Medtr1g090340, Medtr3g099170, Medtr7g060420, Medtr2g062860, Medtr5g061700, Medtr1g063420, Medtr3g052850, Medtr5g459450, Medtr2g030540, Medtr7g113350, Medtr6g079650, Medtr8g076660, Medtr5g023180, Medtr6g061610, Medtr7g067080, Medtr4g114690, Medtr3g408360, Medtr8g051670, Medtr8g062980, Medtr8g104430, Medtr7g100820, Medtr2g016330,
Medtr8g099320, Medtr2g014510, Medtr8g092870, Medtr6g088660, Medtr2g030335, Medtr7g112920, Medtr6g015183, Medtr2g083510, Medtr2g014500, Medtr3g073730, Medtr7g099960, Medtr4g094302, Medtr1g086340, Medtr7g053520, Medtr5g074170, Medtr4g105570, Medtr8g059740, Medtr2g104100, Medtr7g087970, Medtr1g060070, Medtr3g073280, Medtr2g016690, Medtr1g072970, Medtr7g082725, Medtr7g023750,
Medtr0082s0170, Medtr1g053970, Medtr1g108340, Medtr7g106800, Medtr3g095060, Medtr3g099120, Medtr4g066100, Medtr7g094400, Medtr1g094740, Medtr7g069130, Medtr4g132880, Medtr5g027200
